One subsystem of EMBL GEMs Salinivibrio proteolyticus DSM 19052, a genome-scale metabolic model of Salinivibrio proteolyticus DSM 19052: 23 reactions and 21 genes.
The model file names no subsystems; reactions are grouped by the subsystem or pathway that their identifiers have in BiGG, VMH, KEGG or MetaCyc, so a group may be only a fragment of its pathway.

1. Acetylornithine transaminase, EC 2.6.1.11
   N2-Acetyl-L-ornithine + 2-Oxoglutarate <-> N-Acetyl-L-glutamate 5-semialdehyde + L-Glutamate  (cytosol)
   Genes: WP_077455124.1

2. N-acetyl-g-glutamyl-phosphate reductase, EC 1.2.1.38
   N-Acetyl-L-glutamate 5-semialdehyde + NADP+ + Phosphate <-> N-Acetyl-L-glutamyl 5-phosphate + H+ + NADPH  (cytosol)
   Genes: WP_077674572.1

3. N-acetylornithine deacetylase
   N-Acetyl-L-glutamate 5-semialdehyde + H2O -> Acetate + L-Glutamate 5-semialdehyde  (cytosol)

4. L-glutamate 5-semialdehyde dehydratase (spontaneous)
   L-Glutamate 5-semialdehyde -> 1-Pyrroline-5-carboxylate + H+ + H2O  (cytosol)
   Genes: none (spontaneous)

5. 1-pyrroline-5-carboxylate dehydrogenase, EC 1.5.1.12
   1-Pyrroline-5-carboxylate + 2 H2O + NAD+ -> L-Glutamate + H+ + NADH  (cytosol)
   Genes: WP_077674472.1

6. N-acetylglutamate synthase, EC 2.3.1.1
   Acetyl-CoA + L-Glutamate -> N-Acetyl-L-glutamate + CoA + H+  (cytosol)
   Genes: WP_046074142.1

7. Acetylglutamate kinase, EC 2.7.2.8
   N-Acetyl-L-glutamate + ATP -> N-Acetyl-L-glutamyl 5-phosphate + ADP  (cytosol)
   Genes: WP_077674573.1

8. Glutamate 5-kinase, EC 2.7.2.11
   ATP + L-Glutamate -> ADP + L-Glutamate 5-phosphate  (cytosol)
   Genes: WP_077675593.1

9. Glutamate-5-semialdehyde dehydrogenase, EC 1.2.1.41
   L-Glutamate 5-phosphate + H+ + NADPH -> L-Glutamate 5-semialdehyde + NADP+ + Phosphate  (cytosol)
   Genes: WP_077675594.1

10. Pyrroline-5-carboxylate reductase, EC 1.5.1.2
   1-Pyrroline-5-carboxylate + 2 H+ + NADPH -> NADP+ + L-Proline  (cytosol)
   Genes: WP_077675134.1

11. Proline dehydrogenase, EC 1.5.99.8
   FAD + L-Proline -> 1-Pyrroline-5-carboxylate + FADH2 + H+  (cytosol)
   Genes: WP_077674472.1

12. Aminopeptidase (pro-gly)
   H2O + L-Prolinylglycine -> Glycine + L-Proline  (cytosol)
   Genes: WP_077674822.1 or WP_077674942.1 or WP_077675496.1 or WP_077675591.1

13. Carbamoyl-phosphate synthase (glutamine-hydrolysing), EC 6.3.5.5
   2 ATP + L-Glutamine + H2O + Bicarbonate -> 2 ADP + Carbamoyl phosphate + L-Glutamate + 2 H+ + Phosphate  (cytosol)
   Genes: WP_077675102.1 or WP_077675103.1 or (WP_077675102.1 and WP_077675103.1)

14. Ornithine carbamoyltransferase, EC 2.1.3.3
   Carbamoyl phosphate + Ornithine <-> L-Citrulline + H+ + Phosphate  (cytosol)
   Genes: WP_069589241.1

15. Argininosuccinate synthase, EC 6.3.4.5
   L-Aspartate + ATP + L-Citrulline -> AMP + N(omega)-(L-Arginino)succinate + H+ + Diphosphate  (cytosol)
   Genes: WP_077674574.1 or WP_077674575.1

16. Argininosuccinate lyase, EC 4.3.2.1
   N(omega)-(L-Arginino)succinate <-> L-Arginine + Fumarate  (cytosol)
   Genes: WP_077674575.1

17. Arginine succinyltransferase, EC 2.3.1.109
   L-Arginine + Succinyl-CoA -> CoA + H+ + N2-Succinyl-L-arginine  (cytosol)
   Genes: WP_077674588.1

18. Succinylarginine dihydrolase, EC 3.5.3.23
   2 H+ + 2 H2O + N2-Succinyl-L-arginine -> CO2 + 2 Ammonium + N2-Succinyl-L-ornithine  (cytosol)
   Genes: WP_077455124.1

19. Succinylornithine transaminase, EC 2.6.1.81
   2-Oxoglutarate + N2-Succinyl-L-ornithine -> L-Glutamate + N2-Succinyl-L-glutamate 5-semialdehyde  (cytosol)
   Genes: WP_077455124.1

20. Succinylglutamic semialdehyde dehydrogenase, EC 1.2.1.71
   H2O + NAD+ + N2-Succinyl-L-glutamate 5-semialdehyde -> 2 H+ + NADH + N2-Succinyl-L-glutamate  (cytosol)
   Genes: WP_077674589.1

21. Succinylglutamate desuccinylase, EC 3.5.1.96
   H2O + N2-Succinyl-L-glutamate -> L-Glutamate + Succinate  (cytosol)
   Genes: WP_077674854.1

22. Succinate-semialdehyde dehydrogenase (NAD), EC 1.2.1.24
   H2O + NAD+ + Succinic semialdehyde -> 2 H+ + NADH + Succinate  (cytosol)
   Genes: WP_077479710.1

23. Succinate-semialdehyde dehydrogenase (NADP), EC 1.2.1.79
   H2O + NADP+ + Succinic semialdehyde -> 2 H+ + NADPH + Succinate  (cytosol)
   Genes: WP_077479710.1

Genes: WP_077674573.1, WP_046074142.1, WP_077455124.1, WP_077674572.1, WP_077674822.1, WP_077674942.1, WP_077675496.1, WP_077675591.1, WP_077674575.1, WP_077674574.1, WP_077674588.1, WP_077675102.1, WP_077675103.1, WP_077675594.1, WP_077675593.1, WP_069589241.1, WP_077674472.1, WP_077675134.1, WP_077674854.1, WP_077674589.1, WP_077479710.1

Subsystem: Arginine and proline metabolism